# Amino sugar and nucleotide sugar metabolism - Nocardioides lacus
KEGG pathway nlb00520
Organism: Nocardioides lacus (Prokaryotes > Bacteria > Actinomycetota > Nocardioides)
Derived from the reference map by orthology, which does not show that the pathway is active here.
Only part of this genome's gene assignments is listed here.
Class: Metabolism > Glycan biosynthesis and metabolism

## UDP-GlcNAc biosynthesis, prokaryotes, Fru-6P => UDP-GlcNAc (module M00909, complete in this genome)
Step 1: D-Fructose 6-phosphate => D-Glucosamine 6-phosphate. L-Glutamine + D-Fructose 6-phosphate <=> L-Glutamate + D-Glucosamine 6-phosphate (R00768, EC 2.6.1.16). Catalysed by glutamine---fructose-6-phosphate transaminase (isomerizing): glmS (P5P86_05430).
Step 2: D-Glucosamine 6-phosphate <=> alpha-D-Glucosamine 1-phosphate. Reaction R02060.
Step 3: alpha-D-Glucosamine 1-phosphate => N-Acetyl-alpha-D-glucosamine 1-phosphate. Acetyl-CoA + alpha-D-Glucosamine 1-phosphate <=> CoA + N-Acetyl-alpha-D-glucosamine 1-phosphate (R05332, EC 2.3.1.157). Catalysed by bifunctional UDP-N-acetylglucosamine pyrophosphorylase / glucosamine-1-phosphate N-acetyltransferase: glmU (P5P86_17720).
Step 4: N-Acetyl-alpha-D-glucosamine 1-phosphate => UDP-N-acetyl-alpha-D-glucosamine. UTP + N-Acetyl-alpha-D-glucosamine 1-phosphate <=> Diphosphate + UDP-N-acetyl-alpha-D-glucosamine (R00416, EC 2.7.7.23). Catalysed by bifunctional UDP-N-acetylglucosamine pyrophosphorylase / glucosamine-1-phosphate N-acetyltransferase: glmU.

## UDP-Glc biosynthesis, Glc => UDP-Glc (module M00549, complete in this genome)
Step 1: alpha-D-Glucose => alpha-D-Glucose 6-phosphate. ATP + alpha-D-Glucose <=> ADP + alpha-D-Glucose 6-phosphate (R01786, EC 2.7.1.2). Catalysed by glucokinase: P5P86_13825.
Step 2: alpha-D-Glucose 6-phosphate <=> D-Glucose 1-phosphate. D-Glucose 1-phosphate <=> alpha-D-Glucose 6-phosphate (R00959, EC 5.4.2.2). Catalysed by phosphoglucomutase: pgm (P5P86_00515).
Step 3: D-Glucose 1-phosphate <=> UDP-glucose. Reaction R00289.

## Further reactions
- D-Mannose 6-phosphate <=> D-Mannose 1-phosphate (R01818, EC 5.4.2.8). Catalysed by phosphomannomutase: P5P86_16255, P5P86_17290.
- alpha-D-Galactose => alpha-D-Galactose 1-phosphate. ATP + alpha-D-Galactose <=> ADP + alpha-D-Galactose 1-phosphate (R01092, EC 2.7.1.6). Catalysed by galactokinase: galK (P5P86_00615), galK (P5P86_15680).
- alpha-D-Glucose 6-phosphate <=> beta-D-Fructose 6-phosphate (R02740, EC 5.3.1.9). Catalysed by glucose-6-phosphate isomerase: pgi (P5P86_13055).
- alpha-D-Glucose 6-phosphate <=> D-Fructose 6-phosphate (R13199, EC 5.3.1.9). Catalysed by glucose-6-phosphate isomerase: pgi.

## Modules complete in this genome
- UDP-Glc biosynthesis, Glc => UDP-Glc (M00549)
- UDP-Gal biosynthesis, Gal => UDP-Gal (M00554)
- UDP-GlcNAc biosynthesis, prokaryotes, Fru-6P => UDP-GlcNAc (M00909)
- UDP-MurNAc biosynthesis, Fru-6P => UDP-MurNAc (M00995)
